A KEGG organism pathway
Organism: Talpa occidentalis (Iberian mole) (Eukaryotes > Animals > Mammals > Eulipotyphla)
Genes are placed on KEGG's reference pathway by orthology. The organism may not use every step.

Reaction sequence 1
1. (6Z,9Z,12Z,15Z,18Z,21Z)-Tetracosahexaenoyl-CoA => (2E,6Z,9Z,12Z,15Z,18Z,21Z)-Tetracosaheptaenoyl-CoA. (6Z,9Z,12Z,15Z,18Z,21Z)-Tetracosahexaenoyl-CoA + Oxygen <=> (2E,6Z,9Z,12Z,15Z,18Z,21Z)-Tetracosaheptaenoyl-CoA + Hydrogen peroxide (R07934, EC 1.3.3.6). Catalysed by acyl-CoA oxidase: ACOX1 (119230382), ACOX3 (119260761).
2. (2E,6Z,9Z,12Z,15Z,18Z,21Z)-Tetracosaheptaenoyl-CoA => (3R,6Z,9Z,12Z,15Z,18Z,21Z)-3-Hydroxytetracosahexaenoyl-CoA. (3R,6Z,9Z,12Z,15Z,18Z,21Z)-3-Hydroxytetracosahexaenoyl-CoA <=> (2E,6Z,9Z,12Z,15Z,18Z,21Z)-Tetracosaheptaenoyl-CoA + H2O (R07935, EC 4.2.1.119). Catalysed by (3R)-3-hydroxyacyl-CoA dehydrogenase / 3a,7a,12a-trihydroxy-5b-cholest-24-enoyl-CoA hydratase / enoyl-CoA hydratase 2: HSD17B4 (119243559).
3. (3R,6Z,9Z,12Z,15Z,18Z,21Z)-3-Hydroxytetracosahexaenoyl-CoA => (6Z,9Z,12Z,15Z,18Z,21Z)-3-Oxotetracosahexaenoyl-CoA. (3R,6Z,9Z,12Z,15Z,18Z,21Z)-3-Hydroxytetracosahexaenoyl-CoA + NAD+ <=> (6Z,9Z,12Z,15Z,18Z,21Z)-3-Oxotetracosahexaenoyl-CoA + NADH + H+ (R07936, EC 1.1.1.-). Catalysed by (3R)-3-hydroxyacyl-CoA dehydrogenase / 3a,7a,12a-trihydroxy-5b-cholest-24-enoyl-CoA hydratase / enoyl-CoA hydratase 2: HSD17B4.
4. (6Z,9Z,12Z,15Z,18Z,21Z)-3-Oxotetracosahexaenoyl-CoA => (4Z,7Z,10Z,13Z,16Z,19Z)-Docosahexaenoyl-CoA. (4Z,7Z,10Z,13Z,16Z,19Z)-Docosahexaenoyl-CoA + Acetyl-CoA <=> CoA + (6Z,9Z,12Z,15Z,18Z,21Z)-3-Oxotetracosahexaenoyl-CoA (R07937, EC 2.3.1.16, 2.3.1.176). Catalysed by acetyl-CoA acyltransferase 1: ACAA1 (119258017); sterol carrier protein 2: SCP2 (119235516).
5. New starting compound: (6Z,9Z,12Z,15Z,18Z)-Tetracosapentaenoyl-CoA => (2E,6Z,9Z,12Z,15Z,18Z)-Tetracosahexaenoyl-CoA. (6Z,9Z,12Z,15Z,18Z)-Tetracosapentaenoyl-CoA + Oxygen <=> (2E,6Z,9Z,12Z,15Z,18Z)-Tetracosahexaenoyl-CoA + Hydrogen peroxide (R07950, EC 1.3.3.6). Catalysed by acyl-CoA oxidase: ACOX1, ACOX3.
6. (2E,6Z,9Z,12Z,15Z,18Z)-Tetracosahexaenoyl-CoA => (3R,6Z,9Z,12Z,15Z,18Z)-3-Hydroxytetracosapentaenoyl-CoA. (3R,6Z,9Z,12Z,15Z,18Z)-3-Hydroxytetracosapentaenoyl-CoA <=> (2E,6Z,9Z,12Z,15Z,18Z)-Tetracosahexaenoyl-CoA + H2O (R07951, EC 4.2.1.119). Catalysed by (3R)-3-hydroxyacyl-CoA dehydrogenase / 3a,7a,12a-trihydroxy-5b-cholest-24-enoyl-CoA hydratase / enoyl-CoA hydratase 2: HSD17B4.
7. (3R,6Z,9Z,12Z,15Z,18Z)-3-Hydroxytetracosapentaenoyl-CoA => (6Z,9Z,12Z,15Z,18Z)-3-Oxotetracosapentaenoyl-CoA. (3R,6Z,9Z,12Z,15Z,18Z)-3-Hydroxytetracosapentaenoyl-CoA + NAD+ <=> (6Z,9Z,12Z,15Z,18Z)-3-Oxotetracosapentaenoyl-CoA + NADH + H+ (R07952, EC 1.1.1.-). Catalysed by (3R)-3-hydroxyacyl-CoA dehydrogenase / 3a,7a,12a-trihydroxy-5b-cholest-24-enoyl-CoA hydratase / enoyl-CoA hydratase 2: HSD17B4.
8. (6Z,9Z,12Z,15Z,18Z)-3-Oxotetracosapentaenoyl-CoA => (4Z,7Z,10Z,13Z,16Z)-Docosapentaenoyl-CoA. (4Z,7Z,10Z,13Z,16Z)-Docosapentaenoyl-CoA + Acetyl-CoA <=> CoA + (6Z,9Z,12Z,15Z,18Z)-3-Oxotetracosapentaenoyl-CoA (R07953, EC 2.3.1.16, 2.3.1.176). Catalysed by acetyl-CoA acyltransferase 1: ACAA1; sterol carrier protein 2: SCP2.

Further reactions
  (4Z,7Z,10Z,13Z,16Z,19Z)-Docosahexaenoyl-CoA => (4Z,7Z,10Z,13Z,16Z,19Z)-Docosahexaenoic acid. (4Z,7Z,10Z,13Z,16Z,19Z)-Docosahexaenoyl-CoA + H2O <=> CoA + (4Z,7Z,10Z,13Z,16Z,19Z)-Docosahexaenoic acid (R08180, EC 3.1.2.2). Catalysed by acyl-coenzyme A thioesterase 1/2/4: 119239268, ACOT4 (119239269), 129145409.
  Palmitoyl-CoA => Hexadecanoic acid. Palmitoyl-CoA + H2O <=> CoA + Hexadecanoic acid (R01274, EC 3.1.2.2). Catalysed by acyl-coenzyme A thioesterase 1/2/4: 119239268, ACOT4, 129145409; acyl-coenzyme A thioesterase 7: ACOT7 (119235762).
  Palmitoyl-CoA => 3-Oxostearoyl-CoA + CO2 + CoA. Malonyl-CoA + Palmitoyl-CoA <=> 3-Oxostearoyl-CoA + CoA + CO2 (R07758, EC 2.3.1.199). Catalysed by elongation of very long chain fatty acids protein 6: ELOVL6 (119243626).
  3-Oxostearoyl-CoA + NADPH + H+ => NADP+ + 3-Hydroxyoctadecanoyl-CoA. 3-Oxostearoyl-CoA + NADPH + H+ <=> 3-Hydroxyoctadecanoyl-CoA + NADP+ (R07759, EC 1.1.1.330). Catalysed by 17beta-estradiol 17-dehydrogenase / very-long-chain 3-oxoacyl-CoA reductase: 119239560, HSD17B12 (119255346).
  3-Hydroxyoctadecanoyl-CoA => (2E)-Octadecenoyl-CoA. 3-Hydroxyoctadecanoyl-CoA <=> (2E)-Octadecenoyl-CoA + H2O (R07760, EC 4.2.1.134). Catalysed by very-long-chain (3R)-3-hydroxyacyl-CoA dehydratase: HACD4 (119231298), HACD3 (119238754), HACD1 (119244177), HACD2 (119257455).
  NADPH + H+ + (2E)-Octadecenoyl-CoA => Stearoyl-CoA. (2E)-Octadecenoyl-CoA + NADPH + H+ <=> Stearoyl-CoA + NADP+ (R07761, EC 1.3.1.93). Catalysed by very-long-chain enoyl-CoA reductase: TECR (119241043).
  Stearoyl-CoA => Oleoyl-CoA. Stearoyl-CoA + 2 Ferrocytochrome b5 + Oxygen + 2 H+ <=> Oleoyl-CoA + 2 Ferricytochrome b5 + 2 H2O (R02222, EC 1.14.19.1). Catalysed by stearoyl-CoA desaturase (Delta-9 desaturase): SCD (119233897), SCD5 (119261327).
  Oleoyl-CoA => (9Z)-Octadecenoic acid. Oleoyl-CoA + H2O <=> CoA + (9Z)-Octadecenoic acid (R08176, EC 3.1.2.2). Catalysed by acyl-coenzyme A thioesterase 1/2/4: 119239268, ACOT4, 129145409; acyl-coenzyme A thioesterase 7: ACOT7.
  Linoleoyl-CoA => gamma-Linolenoyl-CoA. Linoleoyl-CoA + 2 Ferrocytochrome b5 + Oxygen + 2 H+ <=> gamma-Linolenoyl-CoA + 2 Ferricytochrome b5 + 2 H2O (R03814, EC 1.14.19.3). Catalysed by acyl-CoA 6-desaturase (Delta-6 desaturase): FADS2 (119250071).
  gamma-Linolenoyl-CoA => (6Z,9Z,12Z)-Octadecatrienoic acid. gamma-Linolenoyl-CoA + H2O <=> CoA + (6Z,9Z,12Z)-Octadecatrienoic acid (R08181, EC 3.1.2.2). Catalysed by acyl-coenzyme A thioesterase 1/2/4: 119239268, ACOT4, 129145409; acyl-coenzyme A thioesterase 7: ACOT7.
  Linoleoyl-CoA => Linoleate. Linoleoyl-CoA + H2O <=> CoA + Linoleate (R08177, EC 3.1.2.2). Catalysed by acyl-coenzyme A thioesterase 1/2/4: 119239268, ACOT4, 129145409; acyl-coenzyme A thioesterase 7: ACOT7.
  (9Z,12Z,15Z)-Octadecatrienoyl-CoA => (6Z,9Z,12Z,15Z)-Octadecatetraenoyl-CoA. (9Z,12Z,15Z)-Octadecatrienoyl-CoA + 2 Ferrocytochrome b5 + Oxygen + 2 H+ <=> (6Z,9Z,12Z,15Z)-Octadecatetraenoyl-CoA + 2 Ferricytochrome b5 + 2 H2O (R07933, EC 1.14.19.3). Catalysed by acyl-CoA 6-desaturase (Delta-6 desaturase): FADS2.
  (9Z,12Z,15Z)-Octadecatrienoyl-CoA => (9Z,12Z,15Z)-Octadecatrienoic acid. (9Z,12Z,15Z)-Octadecatrienoyl-CoA + H2O <=> CoA + (9Z,12Z,15Z)-Octadecatrienoic acid (R08178, EC 3.1.2.2). Catalysed by acyl-coenzyme A thioesterase 1/2/4: 119239268, ACOT4, 129145409; acyl-coenzyme A thioesterase 7: ACOT7.
  Oleoyl-CoA => (6Z,9Z)-Octadecadienoyl-CoA. Oleoyl-CoA + 2 Ferrocytochrome b5 + Oxygen + 2 H+ <=> (6Z,9Z)-Octadecadienoyl-CoA + 2 Ferricytochrome b5 + 2 H2O (R12167, EC 1.14.19.3). Catalysed by acyl-CoA 6-desaturase (Delta-6 desaturase): FADS2.
  Stearoyl-CoA => Octadecanoic acid. Stearoyl-CoA + H2O <=> CoA + Octadecanoic acid (R08174, EC 3.1.2.2). Catalysed by acyl-coenzyme A thioesterase 1/2/4: 119239268, ACOT4, 129145409; acyl-coenzyme A thioesterase 7: ACOT7.
  Eicosanoyl-CoA => Icosanoic acid. Eicosanoyl-CoA + H2O <=> CoA + Icosanoic acid (R08175, EC 3.1.2.2). Catalysed by acyl-coenzyme A thioesterase 1/2/4: 119239268, ACOT4, 129145409.
  (9Z,12Z,15Z,18Z,21Z)-Tetracosapentaenoyl-CoA => (6Z,9Z,12Z,15Z,18Z,21Z)-Tetracosahexaenoyl-CoA. (9Z,12Z,15Z,18Z,21Z)-Tetracosapentaenoyl-CoA + 2 Ferrocytochrome b5 + Oxygen + 2 H+ <=> (6Z,9Z,12Z,15Z,18Z,21Z)-Tetracosahexaenoyl-CoA + 2 Ferricytochrome b5 + 2 H2O (R11110, EC 1.14.19.3). Catalysed by acyl-CoA 6-desaturase (Delta-6 desaturase): FADS2.
  (9Z,12Z,15Z,18Z)-Tetracosatetraenoyl-CoA => (6Z,9Z,12Z,15Z,18Z)-Tetracosapentaenoyl-CoA. (9Z,12Z,15Z,18Z)-Tetracosatetraenoyl-CoA + 2 Ferrocytochrome b5 + Oxygen + 2 H+ <=> (6Z,9Z,12Z,15Z,18Z)-Tetracosapentaenoyl-CoA + 2 Ferricytochrome b5 + 2 H2O (R11111, EC 1.14.19.3). Catalysed by acyl-CoA 6-desaturase (Delta-6 desaturase): FADS2.
  Icosenoyl-CoA => (8Z,11Z)-Icosadienoyl-CoA. Icosenoyl-CoA + 2 Ferrocytochrome b5 + Oxygen + 2 H+ <=> (8Z,11Z)-Icosadienoyl-CoA + 2 Ferricytochrome b5 + 2 H2O (R12168, EC 1.14.19.3). Catalysed by acyl-CoA 6-desaturase (Delta-6 desaturase): FADS2.
  (8Z,11Z)-Icosadienoyl-CoA => (5Z,8Z,11Z)-Icosatrienoyl-CoA. (8Z,11Z)-Icosadienoyl-CoA + 2 Ferrocytochrome b5 + Oxygen + 2 H+ <=> (5Z,8Z,11Z)-Icosatrienoyl-CoA + 2 Ferricytochrome b5 + 2 H2O (R12169, EC 1.14.19.44). Catalysed by acyl-CoA (8-3)-desaturase (Delta-5 desaturase): 119231397, FADS1 (119250072).
  (11Z,14Z,17Z)-Icosatrienoyl-CoA => (8Z,11Z,14Z,17Z)-Icosatetraenoyl-CoA. (11Z,14Z,17Z)-Icosatrienoyl-CoA + 2 Ferrocytochrome b5 + Oxygen + 2 H+ <=> (8Z,11Z,14Z,17Z)-Icosatetraenoyl-CoA + 2 Ferricytochrome b5 + 2 H2O (R12170, EC 1.14.19.3). Catalysed by acyl-CoA 6-desaturase (Delta-6 desaturase): FADS2.
  (8Z,11Z,14Z,17Z)-Icosatetraenoyl-CoA => (5Z,8Z,11Z,14Z,17Z)-Icosapentaenoyl-CoA. (8Z,11Z,14Z,17Z)-Icosatetraenoyl-CoA + 2 Ferrocytochrome b5 + Oxygen + 2 H+ <=> (5Z,8Z,11Z,14Z,17Z)-Icosapentaenoyl-CoA + 2 Ferricytochrome b5 + 2 H2O (R11060, EC 1.14.19.44). Catalysed by acyl-CoA (8-3)-desaturase (Delta-5 desaturase): 119231397, FADS1.
  (5Z,8Z,11Z,14Z,17Z)-Icosapentaenoyl-CoA => (5Z,8Z,11Z,14Z,17Z)-Icosapentaenoic acid. (5Z,8Z,11Z,14Z,17Z)-Icosapentaenoyl-CoA + H2O <=> CoA + (5Z,8Z,11Z,14Z,17Z)-Icosapentaenoic acid (R08179, EC 3.1.2.2). Catalysed by acyl-coenzyme A thioesterase 1/2/4: 119239268, ACOT4, 129145409.
  (11Z,14Z)-Icosadienoyl-CoA => 8,11,14-Eicosatrienoyl-CoA. (11Z,14Z)-Icosadienoyl-CoA + 2 Ferrocytochrome b5 + Oxygen + 2 H+ <=> 8,11,14-Eicosatrienoyl-CoA + 2 Ferricytochrome b5 + 2 H2O (R12171, EC 1.14.19.3). Catalysed by acyl-CoA 6-desaturase (Delta-6 desaturase): FADS2.
  8,11,14-Eicosatrienoyl-CoA => Dihomo-gamma-linolenate. 8,11,14-Eicosatrienoyl-CoA + H2O <=> CoA + Dihomo-gamma-linolenate (R08182, EC 3.1.2.2). Catalysed by acyl-coenzyme A thioesterase 1/2/4: 119239268, ACOT4, 129145409.
  8,11,14-Eicosatrienoyl-CoA => Arachidonyl-CoA. 8,11,14-Eicosatrienoyl-CoA + 2 Ferrocytochrome b5 + Oxygen + 2 H+ <=> Arachidonyl-CoA + 2 Ferricytochrome b5 + 2 H2O (R11059, EC 1.14.19.44). Catalysed by acyl-CoA (8-3)-desaturase (Delta-5 desaturase): 119231397, FADS1.
  Arachidonyl-CoA => Arachidonate. Arachidonyl-CoA + H2O <=> CoA + Arachidonate (R08183, EC 3.1.2.2). Catalysed by acyl-coenzyme A thioesterase 1/2/4: 119239268, ACOT4, 129145409.
  Palmitoyl-CoA => Sapienoyl-CoA. Palmitoyl-CoA + 2 Ferrocytochrome b5 + Oxygen + 2 H+ <=> Sapienoyl-CoA + 2 Ferricytochrome b5 + 2 H2O (R12172, EC 1.14.19.3). Catalysed by acyl-CoA 6-desaturase (Delta-6 desaturase): FADS2.
  Palmitoyl-CoA => Palmitoleoyl-CoA. Palmitoyl-CoA + 2 Ferrocytochrome b5 + Oxygen + 2 H+ <=> Palmitoleoyl-CoA + 2 Ferricytochrome b5 + 2 H2O (R12173, EC 1.14.19.1). Catalysed by stearoyl-CoA desaturase (Delta-9 desaturase): SCD, SCD5.

Other genes on the map
  BAAT (119232402): bile acid-CoA:amino acid N-acyltransferase isoform X1 [K00659; EC 2.3.1.65, 3.1.2.27, 3.1.2.2]
  ELOVL2 (119251608): elongation of very long chain fatty acids protein 2 [K10205; EC 2.3.1.199]
  ELOVL5 (119252568): elongation of very long chain fatty acids protein 5 [K10244; EC 2.3.1.199]
  ELOVL1 (119235155): elongation of very long chain fatty acids protein 1 isoform X1 [K10247; EC 2.3.1.199]
  ELOVL3 (119233875): elongation of very long chain fatty acids protein 3 [K10248; EC 2.3.1.199]
  119247051: elongation of very long chain fatty acids protein 4-like isoform X2 [K10249; EC 2.3.1.199]
  ELOVL4 (119252643): elongation of very long chain fatty acids protein 4 [K10249; EC 2.3.1.199]
  ELOVL7 (119260479): elongation of very long chain fatty acids protein 7 [K10250; EC 2.3.1.199]

This pathway is Biosynthesis of unsaturated fatty acids - Talpa occidentalis (Iberian mole).
KEGG pathway tod01040
Class: Metabolism > Lipid metabolism

Modules complete in this genome
  Fatty acid elongation in endoplasmic reticulum (M00415)
  beta-Oxidation, peroxisome, VLCFA (M00861)
